Fatty acid beta-oxidation in Streptomyces acidicola

Class: Lipid metabolism. Proteins placed by automatic annotation (unreviewed entries).

Member: 3-hydroxyacyl-CoA dehydrogenase (EC 1.1.1.35). Genes: FPZ41_08565 (A0A5N8WPY2), FPZ41_23470 (A0A5N8WYS6)
  a (3S)-3-hydroxyacyl-CoA + NAD(+) = a 3-oxoacyl-CoA + NADH + H(+) [RHEA:22432]
